MapMan bin: Protein homeostasis > proteolysis > aspartic-type peptidase activities > A1-class protease (Pepsin)
Species: Zea mays
Database: MapMan bin assignment (PLAZA 5.0)
Identifier: 19.4.3.1
Parent bin: Protein homeostasis > proteolysis > aspartic-type peptidase activities

Genes assigned to this bin (108):
- At5g10770_11
- LOC100191400 (uncharacterized LOC100191400)
- LOC100191623 (uncharacterized LOC100191623)
- LOC100191778 (uncharacterized LOC100191778)
- LOC100192462 (Aspartyl protease AED3)
- LOC100193034 (Eukaryotic aspartyl protease family protein)
- LOC100193320 (uncharacterized LOC100193320)
- LOC100193604 (Aspartic proteinase nepenthesin-2)
- LOC100193625 (pepsin A)
- LOC100216735 (uncharacterized LOC100216735)
- LOC100272542 (Eukaryotic aspartyl protease family protein)
- LOC100272818 (Aspartyl protease AED1)
- LOC100273195 (Eukaryotic aspartyl protease family protein)
- LOC100273432 (aspartic proteinase nepenthesin-2)
- LOC100273550 (Aspartyl protease AED1)
- LOC100273634 (uncharacterized LOC100273634)
- LOC100273835 (Aspartyl protease AED1)
- LOC100273869 (Eukaryotic aspartyl protease family protein)
- LOC100274178 (xylanase inhibitor TAXI-IV)
- LOC100279940 (Eukaryotic aspartyl protease family protein)
- LOC100279988 (uncharacterized LOC100279988)
- LOC100280120 (Aspartyl protease APCB1)
- LOC100280169 (Aspartic proteinase A1)
- LOC100280323 (uncharacterized LOC100280323)
- LOC100280605 (pepsin A)
- LOC100280633 (aspartic proteinase nepenthesin-2)
- LOC100280814 (aspartic proteinase nepenthesin-2)
- LOC100281436 (uncharacterized LOC100281436)
- LOC100281574 (pepsin A)
- LOC100282399 (aspartic proteinase oryzasin-1)
- LOC100282776 (pepsin A)
- LOC100282851 (aspartic proteinase nepenthesin-2)
- LOC100283580 (uncharacterized LOC100283580)
- LOC100283965 (aspartic proteinase nepenthesin-2)
- LOC100283967 (uncharacterized LOC100283967)
- LOC100284362 (aspartic proteinase oryzasin-1)
- LOC100284558 (aspartic proteinase nepenthesin-1)
- LOC100285048 (pepsin A)
- LOC100286054 (uncharacterized LOC100286054)
- LOC100286141 (retrotransposon protein SINE subclass)
- LOC100304289 (Eukaryotic aspartyl protease family protein)
- LOC100382168 (uncharacterized LOC100382168)
- LOC100382179 (Aspartyl protease AED1)
- LOC100382594 (Eukaryotic aspartyl protease family protein)
- LOC100383437 (Eukaryotic aspartyl protease family protein)
- LOC100383486 (uncharacterized LOC100383486)
- LOC100383488 (uncharacterized LOC100383488)
- LOC100384018 (uncharacterized LOC100384018)
- LOC100384173 (uncharacterized LOC100384173)
- LOC100501208 (uncharacterized LOC100501208)
- LOC100501808 (Aspartyl protease family protein 2)
- LOC101027224 (aspartic proteinase nepenthesin-1)
- LOC103627659 (aspartyl protease family protein At5g10770)
- LOC103628694 (aspartyl protease AED3-like)
- LOC103630050 (aspartic proteinase oryzasin-1)
- LOC103630716 (aspartic proteinase NANA, chloroplast)
- LOC103631388 (aspartyl protease AED1)
- LOC103632922 (aspartyl protease family protein At5g10770)
- LOC103633615 (aspartyl protease family protein 1)
- LOC103633970 (probable aspartyl protease At4g16563)
- LOC103634374 (aspartic proteinase CDR1)
- LOC103636276 (protein ASPARTIC PROTEASE IN GUARD CELL 2-like)
- LOC103636310 (chitinase CLP)
- LOC103637897 (aspartic proteinase nepenthesin-1)
- LOC103637970 (aspartic proteinase oryzasin-1)
- LOC103638316 (aspartyl protease family protein At5g10770)
- LOC103639914 (aspartyl protease family protein At5g10770)
- LOC103640847 (aspartyl protease AED1)
- LOC103642413 (aspartyl protease AED3-like)
- LOC103645397 (aspartyl protease 25-like)
- LOC103645760 (protein ASPARTIC PROTEASE IN GUARD CELL 2)
- LOC103645762 (protein ASPARTIC PROTEASE IN GUARD CELL 2)
- LOC103647650 (aspartic proteinase nepenthesin-2-like)
- LOC103648374 (aspartic proteinase-like protein 1)
- LOC103650102 (aspartic proteinase nepenthesin-1)
- LOC103650533 (aspartic proteinase nepenthesin-1)
- LOC103651015 (aspartic proteinase PCS1)
- LOC103651531 (aspartic proteinase-like protein 2)
- LOC103653285 (aspartic proteinase nepenthesin-1)
- LOC103653344 (aspartic proteinase nepenthesin-1)
- LOC103653410 (aspartic proteinase PCS1)
- LOC103654012 (aspartyl protease family protein At5g10770)
- LOC103654013 (aspartyl protease family protein)
- LOC109940156 (aspartyl protease family protein 1)
- LOC111674462 (uncharacterized LOC111674462)
- LOC542088 (aspartic proteinase Asp1)
- nep1_0
- nep1_18
- nep1_20
- nep1_7
- Zm00001eb047530
- Zm00001eb063850
- Zm00001eb154620
- Zm00001eb243630
- Zm00001eb276150
- Zm00001eb281170
- Zm00001eb281190
- Zm00001eb282570
- Zm00001eb285860
- Zm00001eb287650
- Zm00001eb381170
- Zm00001eb381330
- Zm00001eb395620
- Zm00001eb401930
- Zm00001eb401950
- Zm00001eb401970
- Zm00001eb412180
- Zm00001eb432280
